# Cell wall organisation > cellulose > cellulose synthase complex (CSC) > CSC trafficking > regulatory protein (SHOU4)

Organism: Calamus simplicifolius
Source: MapMan bin assignment (PLAZA 5.0)

Genes assigned to this bin (4):
CALSI_Maker00034512 CALSI_Maker00012257 CALSI_Maker00038981 CALSI_Maker00000665

Identifier: 21.1.1.3.1
Parent bin: Cell wall organisation > cellulose > cellulose synthase complex (CSC) > CSC trafficking
